Chlorocyclohexane and chlorobenzene degradation in Kosakonia radicincitans
Subsystem of 283686.18 (emmamglass/ProbioticsAndWomensHealth), a genome-scale metabolic model of Kosakonia radicincitans. It holds 10 reactions and 9 genes.
The model file names no subsystems; reactions are grouped by the subsystem or pathway that their identifiers have in BiGG, VMH, KEGG or MetaCyc, so a group may be only a fragment of its pathway.
Identifiers like krd:A3780_21025 are KEGG genes, often of other species, which seem to stand in for this genome's matching genes.

1. 4-carboxymethylenebut-2-en-4-olide lactonohydrolase, EC 3.1.1.45
   trans-4-Carboxymethylenebut-2-en-4-olide + H2O <=> Maleylacetate + H+  (cytosol)
   Genes: krd:A3780_21025 or lgl:AO203_08880 or llu:AKJ09_01258 or let:O77CONTIG1_04270 or krd:A3780_25740

2. 4-Carboxymethylenebut-2-en-4-olide lactonohydrolase, EC 3.1.1.45
   4-Carboxymethylenebut-2-en-4-olide + H2O <=> H+ + Maleylacetate  (cytosol)
   Genes: krd:A3780_21025 or lgl:AO203_08880 or llu:AKJ09_01258 or let:O77CONTIG1_04270 or krd:A3780_25740

3. 4-carboxymethylenebut-2-en-4-olide lactonohydrolase, EC 3.1.1.45
   2,5-Dichloro-carboxymethylenebut-2-en-4-olide + H2O => 2,5-Dichloro-4-oxohex-2-enedioate + H+  (cytosol)
   Genes: krd:A3780_21025 or lgl:AO203_08880 or llu:AKJ09_01258 or let:O77CONTIG1_04270 or krd:A3780_25740

4. 2,3,5-trichlorodienelactone lactonohydrolase, EC 3.1.1.45
   2,3,5-Trichlorodienelactone + H2O => 2,3,5-Trichloromaleylacetate + H+  (cytosol)
   Genes: krd:A3780_21025 or lgl:AO203_08880 or llu:AKJ09_01258 or let:O77CONTIG1_04270 or krd:A3780_25740

5. Protoanemonin lactonohydrolase, EC 3.1.1.45
   Protoanemonin + H2O <=> cis-Acetylacrylate + H+  (cytosol)
   Genes: krd:A3780_21025 or lgl:AO203_08880 or llu:AKJ09_01258 or let:O77CONTIG1_04270 or krd:A3780_25740

6. 1,3,4,6-Tetrachloro-1,4-cyclohexadiene chlorohydrolase, EC 3.8.1.5
   1,3,4,6-Tetrachloro-1,4-cyclohexadiene + H2O <=> H+ + Cl- + 2,4,5-Trichloro-2,5-cyclohexadiene-1-ol  (cytosol)
   Genes: mrm:A7982_13493 or sap:Sulac_0449 or dia:Dtpsy_1592

7. LINB2-RXN, EC 3.8.1.5
   2,4,5-Trichloro-2,5-cyclohexadiene-1-ol + H2O <=> 2,5-Dichloro-2,5-cyclohexadiene-1,4-diol + H+ + Cl-  (cytosol)
   Genes: mrm:A7982_13493 or sap:Sulac_0449 or dia:Dtpsy_1592

8. beta-hexachlorocyclohexane halidohydrolase, EC 3.8.1.5
   beta-BHC + H2O <=> beta-2,3,4,5,6-Pentachlorocyclohexanol + H+ + Cl-  (cytosol)
   Genes: mrm:A7982_13493 or sap:Sulac_0449 or dia:Dtpsy_1592

9. beta-2,3,4,5,6-Pentachlorocyclohexanol halidohydrolase, EC 3.8.1.5
   H2O + beta-2,3,4,5,6-Pentachlorocyclohexanol <=> beta-2,3,5,6-Tetrachloro-1,4-cyclohexanediol + H+ + Cl-  (cytosol)
   Genes: mrm:A7982_13493 or sap:Sulac_0449 or dia:Dtpsy_1592

10. rxn03706, EC 1.13.11.2
   4-Chlorocatechol + O2 => 5-Chloro-2-hydroxymuconic semialdehyde + H+  (cytosol)
   Genes: bco:Bcell_1320